A KEGG organism pathway
Organism: Noviluteimonas caseinilytica (Prokaryotes > Bacteria > other Gammaproteobacteria > Noviluteimonas)
Derived from the reference map by orthology, which does not show that the pathway is active here.

Reaction sequence 1:
1. L-Leucine <=> 4-Methyl-2-oxopentanoate. L-Leucine + 2-Oxoglutarate <=> 4-Methyl-2-oxopentanoate + L-Glutamate (R01090, EC 2.6.1.42). Catalysed by branched-chain amino acid aminotransferase: ilvE (LYSCAS_17750).
2. 4-Methyl-2-oxopentanoate + Enzyme N6-(lipoyl)lysine => [Dihydrolipoyllysine-residue (2-methylpropanoyl)transferase] S-(3-methylbutanoyl)dihydrolipoyllysine. 4-Methyl-2-oxopentanoate + Thiamin diphosphate <=> 3-Methyl-1-hydroxybutyl-ThPP + CO2 (R07601, EC 1.2.4.4). Catalysed by 2-oxoisovalerate dehydrogenase E1 component subunit alpha: pdhA (LYSCAS_09310); 2-oxoisovalerate dehydrogenase E1 component subunit beta: pdhB_1 (LYSCAS_09320); 2-oxoisovalerate dehydrogenase E1 component: LYSCAS_24720. Then: 3-Methyl-1-hydroxybutyl-ThPP + Enzyme N6-(lipoyl)lysine <=> [Dihydrolipoyllysine-residue (2-methylpropanoyl)transferase] S-(3-methylbutanoyl)dihydrolipoyllysine + Thiamin diphosphate (R07602, EC 1.2.4.4). Catalysed by 2-oxoisovalerate dehydrogenase E1 component subunit alpha: pdhA; 2-oxoisovalerate dehydrogenase E1 component subunit beta: pdhB_1; 2-oxoisovalerate dehydrogenase E1 component: LYSCAS_24720.
3. [Dihydrolipoyllysine-residue (2-methylpropanoyl)transferase] S-(3-methylbutanoyl)dihydrolipoyllysine => 3-Methylbutanoyl-CoA + Enzyme N6-(dihydrolipoyl)lysine. 3-Methylbutanoyl-CoA + Enzyme N6-(dihydrolipoyl)lysine <=> CoA + [Dihydrolipoyllysine-residue (2-methylpropanoyl)transferase] S-(3-methylbutanoyl)dihydrolipoyllysine (R04097, EC 2.3.1.168). Catalysed by 2-oxoisovalerate dehydrogenase E2 component (dihydrolipoyl transacylase): pdhB_2 (LYSCAS_09330).
4. Enzyme N6-(dihydrolipoyl)lysine => Enzyme N6-(lipoyl)lysine. Enzyme N6-(dihydrolipoyl)lysine + NAD+ <=> Enzyme N6-(lipoyl)lysine + NADH + H+ (R07618, EC 1.8.1.4). Catalysed by dihydrolipoyl dehydrogenase: lpdA (LYSCAS_15800), ldp (LYSCAS_30390).
5. From the product of step 3: 3-Methylbutanoyl-CoA => 3-Methylcrotonyl-CoA. 3-Methylbutanoyl-CoA + FAD <=> 3-Methylcrotonyl-CoA + FADH2 (R04095, EC 1.3.8.4). Catalysed by isovaleryl-CoA dehydrogenase: acdA_1 (LYSCAS_00780).
6. 3-Methylcrotonyl-CoA => 3-Methylglutaconyl-CoA. ATP + 3-Methylcrotonyl-CoA + HCO3- <=> ADP + Orthophosphate + 3-Methylglutaconyl-CoA (R04138, EC 6.4.1.4). Catalysed by 3-methylcrotonyl-CoA carboxylase alpha subunit: accC_1 (LYSCAS_00890); 3-methylcrotonyl-CoA carboxylase beta subunit: accD_1 (LYSCAS_00820).
7. 3-Methylglutaconyl-CoA <=> (S)-3-Hydroxy-3-methylglutaryl-CoA. (S)-3-Hydroxy-3-methylglutaryl-CoA <=> 3-Methylglutaconyl-CoA + H2O (R02085, EC 4.2.1.18). Catalysed by methylglutaconyl-CoA hydratase: LYSCAS_00880.
8. (S)-3-Hydroxy-3-methylglutaryl-CoA => Acetoacetate. (S)-3-Hydroxy-3-methylglutaryl-CoA <=> Acetyl-CoA + Acetoacetate (R01360, EC 4.1.3.4). Catalysed by hydroxymethylglutaryl-CoA lyase: mvaB (LYSCAS_00900).

Further reactions:
* L-Leucine <=> 4-Methyl-2-oxopentanoate. L-Leucine + H2O + NAD+ <=> 4-Methyl-2-oxopentanoate + Ammonia + NADH + H+ (R01088, EC 1.4.1.9). Catalysed by leucine dehydrogenase: leu (LYSCAS_00770).
* 3-Methyl-2-oxobutanoic acid + Thiamin diphosphate => 2-Methyl-1-hydroxypropyl-ThPP. 3-Methyl-2-oxobutanoic acid + Thiamin diphosphate <=> 2-Methyl-1-hydroxypropyl-ThPP + CO2 (R07599, EC 1.2.4.4). Catalysed by 2-oxoisovalerate dehydrogenase E1 component subunit alpha: pdhA; 2-oxoisovalerate dehydrogenase E1 component subunit beta: pdhB_1; 2-oxoisovalerate dehydrogenase E1 component: LYSCAS_24720.
* 2-Methyl-1-hydroxypropyl-ThPP + Enzyme N6-(lipoyl)lysine <=> [Dihydrolipoyllysine-residue (2-methylpropanoyl)transferase] S-(2-methylpropanoyl)dihydrolipoyllysine + Thiamin diphosphate (R07600, EC 1.2.4.4). Catalysed by 2-oxoisovalerate dehydrogenase E1 component subunit alpha: pdhA; 2-oxoisovalerate dehydrogenase E1 component subunit beta: pdhB_1; 2-oxoisovalerate dehydrogenase E1 component: LYSCAS_24720.
* (S)-3-Methyl-2-oxopentanoic acid + Thiamin diphosphate => 2-Methyl-1-hydroxybutyl-ThPP. (S)-3-Methyl-2-oxopentanoic acid + Thiamin diphosphate <=> 2-Methyl-1-hydroxybutyl-ThPP + CO2 (R07603, EC 1.2.4.4). Catalysed by 2-oxoisovalerate dehydrogenase E1 component subunit alpha: pdhA; 2-oxoisovalerate dehydrogenase E1 component subunit beta: pdhB_1; 2-oxoisovalerate dehydrogenase E1 component: LYSCAS_24720.
* Enzyme N6-(lipoyl)lysine + 2-Methyl-1-hydroxybutyl-ThPP => [Dihydrolipoyllysine-residue (2-methylpropanoyl)transferase] S-(2-methylbutanoyl)dihydrolipoyllysine + Thiamin diphosphate. 2-Methyl-1-hydroxybutyl-ThPP + Enzyme N6-(lipoyl)lysine <=> [Dihydrolipoyllysine-residue (2-methylpropanoyl)transferase] S-(2-methylbutanoyl)dihydrolipoyllysine + Thiamin diphosphate (R07604, EC 1.2.4.4). Catalysed by 2-oxoisovalerate dehydrogenase E1 component subunit alpha: pdhA; 2-oxoisovalerate dehydrogenase E1 component subunit beta: pdhB_1; 2-oxoisovalerate dehydrogenase E1 component: LYSCAS_24720.
* [Dihydrolipoyllysine-residue (2-methylpropanoyl)transferase] S-(2-methylbutanoyl)dihydrolipoyllysine => (S)-2-Methylbutanoyl-CoA + Enzyme N6-(dihydrolipoyl)lysine. (S)-2-Methylbutanoyl-CoA + Enzyme N6-(dihydrolipoyl)lysine <=> CoA + [Dihydrolipoyllysine-residue (2-methylpropanoyl)transferase] S-(2-methylbutanoyl)dihydrolipoyllysine (R03174, EC 2.3.1.168). Catalysed by 2-oxoisovalerate dehydrogenase E2 component (dihydrolipoyl transacylase): pdhB_2.
* 2-Methylbut-2-enoyl-CoA => (2S,3S)-3-Hydroxy-2-methylbutanoyl-CoA. (2S,3S)-3-Hydroxy-2-methylbutanoyl-CoA <=> 2-Methylbut-2-enoyl-CoA + H2O (R04204, EC 4.2.1.17). Catalysed by 3-hydroxyacyl-CoA dehydrogenase / enoyl-CoA hydratase / 3-hydroxybutyryl-CoA epimerase: fadB_1 (LYSCAS_02240).
* (2S,3S)-3-Hydroxy-2-methylbutanoyl-CoA <=> 2-Methylacetoacetyl-CoA. (2S,3S)-3-Hydroxy-2-methylbutanoyl-CoA + NAD+ <=> 2-Methylacetoacetyl-CoA + NADH + H+ (R04203, EC 1.1.1.35). Catalysed by 3-hydroxyacyl-CoA dehydrogenase / enoyl-CoA hydratase / 3-hydroxybutyryl-CoA epimerase: fadB_1.
* 2-Methylacetoacetyl-CoA => Propanoyl-CoA + Acetyl-CoA. Propanoyl-CoA + Acetyl-CoA <=> CoA + 2-Methylacetoacetyl-CoA (R00927, EC 2.3.1.16). Catalysed by acetyl-CoA acyltransferase: fadA (LYSCAS_28050).
* Acetyl-CoA <=> Acetoacetyl-CoA. 2 Acetyl-CoA <=> CoA + Acetoacetyl-CoA (R00238, EC 2.3.1.16, 2.3.1.9). Catalysed by acetyl-CoA C-acetyltransferase: atoB (LYSCAS_00790), yfcY (LYSCAS_13090); acetyl-CoA acyltransferase: fadA.
* [Dihydrolipoyllysine-residue (2-methylpropanoyl)transferase] S-(2-methylpropanoyl)dihydrolipoyllysine => 2-Methylpropanoyl-CoA + Enzyme N6-(dihydrolipoyl)lysine. 2-Methylpropanoyl-CoA + Enzyme N6-(dihydrolipoyl)lysine <=> CoA + [Dihydrolipoyllysine-residue (2-methylpropanoyl)transferase] S-(2-methylpropanoyl)dihydrolipoyllysine (R02662, EC 2.3.1.168). Catalysed by 2-oxoisovalerate dehydrogenase E2 component (dihydrolipoyl transacylase): pdhB_2.
* 2-Methylprop-2-enoyl-CoA => (S)-3-Hydroxyisobutyryl-CoA. 2-Methylprop-2-enoyl-CoA + H2O <=> (S)-3-Hydroxyisobutyryl-CoA (R04224, EC 4.2.1.17). Catalysed by 3-hydroxyacyl-CoA dehydrogenase / enoyl-CoA hydratase / 3-hydroxybutyryl-CoA epimerase: fadB_1.
* 3-Methylcrotonyl-CoA <=> 3-Hydroxyisovaleryl-CoA. 3-Hydroxyisovaleryl-CoA <=> 3-Methylcrotonyl-CoA + H2O (R04137, EC 4.2.1.17). Catalysed by 3-hydroxyacyl-CoA dehydrogenase / enoyl-CoA hydratase / 3-hydroxybutyryl-CoA epimerase: fadB_1.
* Acetoacetate <=> Acetoacetyl-CoA. Succinyl-CoA + Acetoacetate <=> Succinate + Acetoacetyl-CoA (R00410, EC 2.8.3.5). Catalysed by 3-oxoacid CoA-transferase subunit A: lpsI (LYSCAS_08660); 3-oxoacid CoA-transferase subunit B: lpsJ (LYSCAS_08650).
* L-Valine <=> 3-Methyl-2-oxobutanoic acid. L-Valine + 2-Oxoglutarate <=> 3-Methyl-2-oxobutanoic acid + L-Glutamate (R01214, EC 2.6.1.42). Catalysed by branched-chain amino acid aminotransferase: ilvE.
* L-Valine <=> 3-Methyl-2-oxobutanoic acid. L-Valine + H2O + NAD+ <=> 3-Methyl-2-oxobutanoic acid + Ammonia + NADH + H+ (R01434, EC 1.4.1.9). Catalysed by leucine dehydrogenase: leu.
* L-Isoleucine <=> (S)-3-Methyl-2-oxopentanoic acid. L-Isoleucine + 2-Oxoglutarate <=> (S)-3-Methyl-2-oxopentanoic acid + L-Glutamate (R02199, EC 2.6.1.42). Catalysed by branched-chain amino acid aminotransferase: ilvE.

Compounds on the reference map, across all species:
Acetyl-CoA; Thiamin diphosphate; Succinyl-CoA; Propanoyl-CoA; L-Leucine; 3-Methyl-2-oxobutanoic acid; Acetoacetate; L-Valine; 4-Methyl-2-oxopentanoate; Acetoacetyl-CoA; 2-Methyl-3-oxopropanoate; (S)-3-Hydroxy-3-methylglutaryl-CoA; L-Isoleucine; 2-Methylpropanoyl-CoA; (S)-3-Methyl-2-oxopentanoic acid; (S)-Methylmalonyl-CoA; (R)-3-Amino-2-methylpropanoate; (R)-Methylmalonyl-CoA; Methylmalonate; 3-Methylbutanoyl-CoA; 3-Methylcrotonyl-CoA; 3-Methylglutaconyl-CoA; L-3-Aminoisobutanoate; 2-Methylacetoacetyl-CoA; 2-Methylbut-2-enoyl-CoA; 2-Methylprop-2-enoyl-CoA; (2S,3S)-3-Hydroxy-2-methylbutanoyl-CoA; Branched chain fatty acid; 3-Hydroxyisovaleryl-CoA; (S)-3-Hydroxyisobutyryl-CoA; (S)-3-Hydroxyisobutyrate; (S)-Methylmalonate semialdehyde; Enzyme N6-(lipoyl)lysine; Enzyme N6-(dihydrolipoyl)lysine; 3-Methyl-1-hydroxybutyl-ThPP; [Dihydrolipoyllysine-residue (2-methylpropanoyl)transferase] S-(3-methylbutanoyl)dihydrolipoyllysine; 2-Methyl-1-hydroxypropyl-ThPP; [Dihydrolipoyllysine-residue (2-methylpropanoyl)transferase] S-(2-methylpropanoyl)dihydrolipoyllysine; 2-Methyl-1-hydroxybutyl-ThPP; [Dihydrolipoyllysine-residue (2-methylpropanoyl)transferase] S-(2-methylbutanoyl)dihydrolipoyllysine; (S)-2-Methylbutanoyl-CoA; 3-Hydroxyisovalerate

Name of this pathway: Valine, leucine and isoleucine degradation - Noviluteimonas caseinilytica
KEGG pathway lcas00280
Class: Metabolism > Amino acid metabolism

Modules complete in this genome:
* Leucine degradation, leucine => acetoacetate + acetyl-CoA (M00036)

Related pathways:
* Citrate cycle (TCA cycle); Pyrimidine metabolism; Valine, leucine and isoleucine biosynthesis; Propanoate metabolism; Terpenoid backbone biosynthesis
